MapMan bin: Protein homeostasis > ubiquitin-proteasome system > ubiquitin-fold protein deconjugation > SUMO deconjugation > protease (OTS)
Species: Lactuca sativa
Database: MapMan bin assignment (PLAZA 5.0)
Identifier: 19.2.3.2.3
Parent bin: Protein homeostasis > ubiquitin-proteasome system > ubiquitin-fold protein deconjugation > SUMO deconjugation

Genes assigned to this bin (1):
- Lsat_1_v5_gn_3_48100
